Porphyrin metabolism - Anseongella ginsenosidimutans
KEGG pathway agd00860
Organism: Anseongella ginsenosidimutans (Prokaryotes > Bacteria > Bacteroidota > Anseongella)
Derived from the reference map by orthology, which does not show that the pathway is active here.
Class: Metabolism > Metabolism of cofactors and vitamins

Porphyrins are a group of chemical compounds with the backbone ring structure consisting of four linked pyrrole units. Metal complexes of porphyrins, as well as those of corrinoids with the one-carbon shorter ring structure, play important biological roles. They include iron-containing heme, magnesium-containing chlorophyll, nickel-containing coenzyme F430 and cobalt-containing cobamide (such as vitamin B12 coenzyme) as shown in this map.

## Heme biosynthesis, plants and bacteria, glutamate => heme (module M00121, complete in this genome)
1) L-Glutamate => L-Glutamyl-tRNA(Glu). tRNA(Glu) + L-Glutamate + ATP <=> L-Glutamyl-tRNA(Glu) + Diphosphate + AMP (R05578, EC 6.1.1.17). Catalysed by glutamyl-tRNA synthetase: FRZ59_05285.
2) L-Glutamyl-tRNA(Glu) => (S)-4-Amino-5-oxopentanoate. L-Glutamyl-tRNA(Glu) + NADPH + H+ <=> (S)-4-Amino-5-oxopentanoate + tRNA(Glu) + NADP+ (R04109, EC 1.2.1.70). Catalysed by glutamyl-tRNA reductase: hemA (FRZ59_16905).
3) (S)-4-Amino-5-oxopentanoate => 5-Aminolevulinate. 5-Aminolevulinate <=> (S)-4-Amino-5-oxopentanoate (R02272, EC 5.4.3.8). Catalysed by glutamate-1-semialdehyde 2,1-aminomutase: hemL (FRZ59_16890).
4) 5-Aminolevulinate => Porphobilinogen. 2 5-Aminolevulinate <=> Porphobilinogen + 2 H2O (R00036, EC 4.2.1.24). Catalysed by porphobilinogen synthase: hemB (FRZ59_16895).
5) Porphobilinogen => Hydroxymethylbilane. 4 Porphobilinogen + H2O <=> Hydroxymethylbilane + 4 Ammonia (R00084, EC 2.5.1.61). Catalysed by hydroxymethylbilane synthase: hemC (FRZ59_16900).
6) Hydroxymethylbilane => Uroporphyrinogen III. Hydroxymethylbilane <=> Uroporphyrinogen III + H2O (R03165, EC 4.2.1.75). Catalysed by uroporphyrinogen-III synthase: FRZ59_01515.
7) Uroporphyrinogen III => Coproporphyrinogen III. Uroporphyrinogen III <=> Coproporphyrinogen III + 4 CO2 (R03197, EC 4.1.1.37). Catalysed by uroporphyrinogen decarboxylase: FRZ59_16875.
8) Coproporphyrinogen III => Protoporphyrinogen IX. Coproporphyrinogen III + Oxygen <=> Protoporphyrinogen IX + 2 CO2 + 2 H2O (R03220, EC 1.3.3.3). Catalysed by coproporphyrinogen III oxidase: hemF (FRZ59_12765).
9) Protoporphyrinogen IX => Protoporphyrin. Protoporphyrinogen IX + 3 Oxygen <=> Protoporphyrin + 3 Hydrogen peroxide (R03222, EC 1.3.3.4). Catalysed by protoporphyrinogen/coproporphyrinogen III oxidase: hemG (FRZ59_16870).
10) Protoporphyrin => Heme. Protoporphyrin + Fe2+ <=> Heme + 2 H+ (R00310, EC 4.98.1.1). Catalysed by protoporphyrin/coproporphyrin ferrochelatase: FRZ59_18220.

## Heme biosynthesis, bacteria, glutamyl-tRNA => coproporphyrin III => heme (module M00926, partly present)
1) L-Glutamyl-tRNA(Glu) => (S)-4-Amino-5-oxopentanoate. Reaction R04109 (hemA), as in step 2 of module M00121.
2) (S)-4-Amino-5-oxopentanoate => 5-Aminolevulinate. Reaction R02272 (hemL), as in step 3 of module M00121.
3) 5-Aminolevulinate => Porphobilinogen. Reaction R00036 (hemB), as in step 4 of module M00121.
4) Porphobilinogen => Hydroxymethylbilane. Reaction R00084 (hemC), as in step 5 of module M00121.
5) Hydroxymethylbilane => Uroporphyrinogen III. Reaction R03165 (FRZ59_01515), as in step 6 of module M00121.
6) Uroporphyrinogen III => Coproporphyrinogen III. Reaction R03197 (FRZ59_16875), as in step 7 of module M00121.
7) Coproporphyrinogen III => Coproporphyrin III. Coproporphyrinogen III + 3 Oxygen <=> Coproporphyrin III + 3 Hydrogen peroxide (R04178, EC 1.3.3.15). Catalysed by protoporphyrinogen/coproporphyrinogen III oxidase: hemG.
8) Coproporphyrin III => Fe-coproporphyrin III. Fe-coproporphyrin III + 2 H+ <=> Coproporphyrin III + Fe2+ (R11329, EC 4.99.1.9). Catalysed by protoporphyrin/coproporphyrin ferrochelatase: FRZ59_18220.
9) Fe-coproporphyrin III => Heme. Reaction R11522. No gene is listed for this step.

## Further reactions
- Uroporphyrinogen III => Precorrin 2. 2 S-Adenosyl-L-methionine + Uroporphyrinogen III <=> 2 S-Adenosyl-L-homocysteine + Precorrin 2 (R03194, EC 2.1.1.107). Catalysed by uroporphyrin-III C-methyltransferase: cobA (FRZ59_17150), FRZ59_01580.
- Cob(II)yrinate a,c diamide => Adenosyl cobyrinate a,c diamide. 2 ATP + 2 Cob(II)yrinate a,c diamide + [Reduced NADPH---hemoprotein reductase] <=> 2 Triphosphate + 2 Adenosyl cobyrinate a,c diamide + [Oxidized NADPH---hemoprotein reductase] (R12184, EC 2.5.1.17). Catalysed by cob(I)alamin adenosyltransferase: FRZ59_10680.
- Cob(I)yrinate a,c diamide => Adenosyl cobyrinate a,c diamide. Cob(I)yrinate a,c diamide + ATP <=> Adenosyl cobyrinate a,c diamide + Triphosphate (R05220, EC 2.5.1.17). Catalysed by cob(I)alamin adenosyltransferase: FRZ59_10680.
- Uroporphyrinogen I => Coproporphyrinogen I. Uroporphyrinogen I <=> Coproporphyrinogen I + 4 CO2 (R04972, EC 4.1.1.37). Catalysed by uroporphyrinogen decarboxylase: FRZ59_16875.
- Protoporphyrin => Magnesium protoporphyrin. ATP + Protoporphyrin + Magnesium cation + H2O <=> ADP + Orthophosphate + Magnesium protoporphyrin + 2 H+ (R03877, EC 6.6.1.1). Catalysed by magnesium chelatase subunit I: FRZ59_02190.
- Heme => Heme O. Heme + H2O + trans,trans-Farnesyl diphosphate <=> Heme O + Diphosphate (R07411, EC 2.5.1.141). Catalysed by heme o synthase: cyoE (FRZ59_02275).
- Heme O => Heme A. Heme O + H2O + 2 Acceptor <=> Heme A + 2 Reduced acceptor (R07412, EC 1.17.99.9). Catalysed by heme a synthase: FRZ59_02280.
- Cob(I)alamin => Cobamide coenzyme. ATP + Cob(I)alamin <=> Triphosphate + Cobamide coenzyme (R01492, EC 2.5.1.17). Catalysed by cob(I)alamin adenosyltransferase: FRZ59_10680.
- Cobinamide => Adenosyl cobinamide. ATP + Cobinamide <=> Triphosphate + Adenosyl cobinamide (R07268, EC 2.5.1.17). Catalysed by cob(I)alamin adenosyltransferase: FRZ59_10680.

## Modules complete in this genome
- Heme biosynthesis, plants and bacteria, glutamate => heme (M00121)
